RNA polymerase - Hydrogenimonas thermophila
KEGG pathway htm03020
Organism: Hydrogenimonas thermophila (Prokaryotes > Bacteria > Campylobacterota > Hydrogenimonas)
Projected from a reference pathway through KEGG orthologs, so not all of it need apply to this organism.
Class: Genetic Information Processing > Transcription

Genes
- rpoB (RZR91_00940): DNA-directed RNA polymerase subunit beta [K03043; EC 2.7.7.6]
- rpoC (RZR91_00945): DNA-directed RNA polymerase subunit beta' [K03046; EC 2.7.7.6]
- RZR91_11670: DNA-directed RNA polymerase subunit alpha [K03040; EC 2.7.7.6]
- RZR91_09285: DNA-directed RNA polymerase subunit omega [K03060; EC 2.7.7.6]
